One subsystem of Path2Models BMID000000142292, a genome-scale metabolic model of beta proteobacterium CB: 10 reactions and 9 genes.
The model assigns no subsystems; reactions are grouped by the KEGG pathway of their KEGG reaction, so a group may be only a fragment of its pathway. Arrows are two-way because the pipeline did not curate directions.

reaction | equation | compartment | EC | gene rule | PMID
R07765 | H(+) + NADH(2-) + (2E)-Octadecenoyl-[acp] <=> Octadecanoyl-[acyl-carrier protein] + NAD(+) | intracellular | 1.3.1.93 | D521_0599 | -
Acyl-[acyl-carrier-protein],hydrogen-donor:oxygen oxidoreductase | Oleoyl-[acyl-carrier protein] + 2 H2O + an oxidized electron acceptor <=> Octadecanoyl-[acyl-carrier protein] + AH2 + dioxygen | intracellular | 1.14.19.2 | D521_1721 | -
steroyl-CoA,hydrogen-donor:oxygen oxidoreductase | 2 H(+) + 2 ferrocytochrome b5 + stearoyl-CoA(4-) + dioxygen <=> 2 ferricytochrome b5 + 2 H2O + oleoyl-CoA(4-) | intracellular | 1.14.19.1 | D521_1721 | -
Oleoyl-CoA hydrolase | H2O + oleoyl-CoA(4-) <=> H(+) + CoA + oleate | intracellular | 3.1.2.-, 3.1.2.2, 3.1.2.20 | D521_0934 | -
R07764 | H2O + (2E)-Octadecenoyl-[acp] <=> 3-Hydroxyoctadecanoyl-[acp] | intracellular | 4.2.1.134 | D521_1250 | -
R07763 | H(+) + 3-Oxostearoyl-[acp] + NADPH <=> 3-Hydroxyoctadecanoyl-[acp] + NADP(+) | intracellular | 1.1.1.100 | D521_0217 or D521_0727 or D521_1427 | -
R07759 | H(+) + 3-oxooctadecanoyl-CoA(4-) + NADPH <=> 3-hydroxyoctadecanoyl-CoA(4-) + NADP(+) | intracellular | 1.1.1.-, 1.1.1.211, 1.1.1.330 | D521_0217 or D521_0727 or D521_1427 | -
R07762 | CO(2) + 3-Oxostearoyl-[acp] + holo-[acyl-carrier protein] <=> carboxyacetyl-[acyl-carrier protein] + palmitoyl-[acyl-carrier protein] | intracellular | 2.3.1.179, 2.3.1.199, 2.3.1.41 | D521_1424 | -
Stearoyl-CoA hydrolase | H2O + stearoyl-CoA(4-) <=> H(+) + CoA + stearate | intracellular | 3.1.2.2, 3.1.2.20 | D521_0934 | -
Palmitoyl-CoA hydrolase | H2O + palmitoyl-CoA <=> H(+) + palmitate + CoA | intracellular | 3.1.2.2, 3.1.2.22 | D521_0934 or D521_0877 | -

Subsystem: Biosynthesis of unsaturated fatty acids